PpGpp biosynthesis in Amycolatopsis albispora

Class: Purine metabolism. Proteins placed by automatic annotation (unreviewed entries).

Sub-pathway: ppGpp from GTP
Step 1 of 2: GTP diphosphokinase (EC 2.7.6.5). Genes: A4R43_04355 (A0A344L1D1)
  GTP + ATP = guanosine 3'-diphosphate 5'-triphosphate + AMP [RHEA:22088]
